Receptor: CD86
Organism: Gallus gallus

Ligands in cell-cell communication lists:
1. CD28 (T-cell-specific surface glycoprotein CD28 homolog): listed by ConnectomeDB2025; inferred from the human pair; PMID 7534620
2. CTLA4: listed by ConnectomeDB2025; inferred from the human pair; PMID 35999394